# External stimuli response > gravity > sensing and signalling > transcription factor (SCR)

Organism: Tripterygium wilfordii
Source: MapMan bin assignment (PLAZA 5.0)

Genes assigned to this bin (2):
- TWI53G0227
- TWI77G0764

Identifier: 26.3.1.5
Parent bin: External stimuli response > gravity > sensing and signalling
